Ammonia assimilation cycle

Organism: Marchantia polymorpha
Source: Plant Reactome R-MPO-1119443; GO: ammonia assimilation cycle (GO:0019676)

Inferred computationally, by protein orthology, from the curated rice pathway; names of forms and residue numbers follow that pathway's proteins.

Parent pathway: Inorganic nutrients metabolism

Steps, following the curated links (steps without a link are placed after those that make their inputs):

Step 1. Formation of L-Gln from L-Glu in plastid
Inputs: ATP + L-Glu + NH3
Outputs: ADP + L-Gln + Pi
Takes place in: plastid stroma
Catalyst: Homologues of glutamate-ammonia ligase, glutamine synthetase activity (EC 6.3.1.2)
Where:
  L-Glu = L-glutamate(1-)
  L-Gln = L-glutamine zwitterion
  Homologues of glutamate-ammonia ligase = any of Mp3g09300_L2, Mp1g03980, Mp6g15560, Mp3g09300_L1, Mp3g09300_L3, Mp3g09300_R1, Mp3g09300_R3, Mp3g09300_R2
Followed by: step 2, step 3

Step 2. Conversion of L-Gln to L-Glu catalyzed by NADH-GOGAT
Inputs: NADH + H+ + 2OG + L-Gln
Outputs: NAD+ + L-Glu
Takes place in: plastid stroma
Catalyst: Mp1g25420 [chloroplast stroma], glutamate synthase (NADH) activity (EC 1.4.1.14)
Where:
  2OG = 2-oxoglutarate(2-)

Step 3. Conversion of L-Gln to L-Glu catalyzed by Fd-GOGAT
Inputs: 2OG + a reduced ferredoxin + L-Gln
Outputs: an oxidized ferredoxin + L-Glu
Takes place in: plastid stroma
Catalyst: Mp2g10580 [chloroplast stroma], glutamate synthase (ferredoxin) activity (EC 1.4.7.1)

Step 4. Formation of L-Gln from L-Glu in cytosol
Inputs: NH3 + ATP + L-Glu
Outputs: ADP + L-Gln + Pi
Takes place in: cytosol
Catalyst: Homologues of glutamate-ammonia ligase, glutamine synthetase activity (EC 6.3.1.2)
Leads on, in another pathway, to: L-glutamine+2-oxaloglutarate+ 2 reduced ferredoxins->2 L-glutamate+2 oxidized ferredoxins (in Glutamate biosynthesis V); glutamate synthesis (NADH dependent) plastidic (in Glutamate biosynthesis IV)

Members (10): Mp1g03980, Mp1g25420, Mp2g10580, Mp3g09300_L1, Mp3g09300_L2, Mp3g09300_L3, Mp3g09300_R1, Mp3g09300_R2, Mp3g09300_R3, Mp6g15560